Biotin metabolism - Methanothermobacter tenebrarum
KEGG pathway mtee00780
Organism: Methanothermobacter tenebrarum (Prokaryotes > Archaea > Methanobacteriota > Methanothermobacter)
Genes are placed on KEGG's reference pathway by orthology. The organism may not use every step.
Class: Metabolism > Metabolism of cofactors and vitamins

Biotin (vitamin H or vitamin B7) is the essential cofactor of biotin-dependent carboxylases, such as pyruvate carboxylase and acetyl-CoA carboxylase. Mammals cannot synthesize biotin, while in bacteria, fungi, and plants it is synthesized from pimelate thioester through different pathways. In E. coli and many organisms, pimelate thioester is derived from malonyl-ACP. The pathway starts with the methylation to malonyl-ACP methyl ester, followed by the fatty acid chain elongation cycle to form pimeloyl-ACP methyl ester, which is then demethylated to form pimeloyl-ACP. Pimeloyl-ACP is converted to biotin through the final four steps in the biotin bicyclic ring assembly, which are conserved among biotin-producing organisms. In B. subtilis, biotin is derived from pimeloyl-ACP formed by oxidative cleavage of long-chain acyl-ACPs. Some bacteria synthesize biotin from pimeloyl-CoA derived from pimelate. Biotin is covalently attached to biotin-dependent carboxylase by biotin protein ligase, also known as holocarboxylase synthase in mammals, to form an active holocarboxylase. After degradation of the biotinylated carboxylase into biocytin, it is further degraded by biotinidase to release free biotin, which is recycled in holocarboxylase synthesis. Biotin is catabolized by beta-oxidation of the valeric acid side chain or oxidation of sulfur in the heterocyclic ring.

Reactions:
* Dethiobiotin => Biotin. Dethiobiotin + Sulfur donor + 2 S-Adenosyl-L-methionine + 2 e- + 2 H+ <=> Biotin + 2 L-Methionine + 2 5'-Deoxyadenosine (R01078, EC 2.8.1.6). Catalysed by biotin synthase: MTTB_02790.
* Biotin => Biotinyl-5'-AMP. ATP + Biotin <=> Diphosphate + Biotinyl-5'-AMP (R01074, EC 6.3.4.15). Catalysed by BirA family transcriptional regulator, biotin operon repressor / biotin---[acetyl-CoA-carboxylase] ligase: MTTB_11430.
* Biotinyl-5'-AMP => Holo-[carboxylase]. Biotinyl-5'-AMP + Apo-[carboxylase] <=> AMP + Holo-[carboxylase] (R05145, EC 6.3.4.15). Catalysed by BirA family transcriptional regulator, biotin operon repressor / biotin---[acetyl-CoA-carboxylase] ligase: MTTB_11430.
